7-cyano-7-deazaguanine biosynthesis in Xenorhabdus eapokensis

Class: Purine metabolism. Proteins placed by automatic annotation (unreviewed entries).

Member: 6-carboxytetrahydropterin synthase (EC 4.1.2.50). Genes: Xedl_01212 (A0A1Q5TSE2)
  7,8-dihydroneopterin 3'-triphosphate + H2O = 6-carboxy-5,6,7,8-tetrahydropterin + triphosphate + acetaldehyde + 2 H(+) [RHEA:27966]
Member: 7-carboxy-7-deazaguanine synthase (EC 4.3.99.3). Genes: queE (Xedl_01211, A0A1Q5TSG9)
  6-carboxy-5,6,7,8-tetrahydropterin + H(+) = 7-carboxy-7-carbaguanine + NH4(+) [RHEA:27974]
Member: 7-cyano-7-deazaguanine synthase (EC 6.3.4.20). Genes: queC (Xedl_01163, A0A1Q5TVW7)
  7-carboxy-7-carbaguanine + NH4(+) + 2 ATP = 7-cyano-7-carbaguanine + 2 AMP + 2 diphosphate + 2 H(+) [RHEA:27982]
